L-histidine degradation into L-glutamate in Mucilaginibacter hurinus

Class: Amino-acid degradation. Proteins placed by automatic annotation (unreviewed entries).

Other members. Genes: ftcD (DJ568_13175, A0A367GMI4)
